Urea degradation in Cognaticolwellia beringensis

Class: Nitrogen metabolism. Proteins placed by automatic annotation (unreviewed entries).

Sub-pathway: CO(2) and NH(3) from urea (urease route)
Step 1 of 1: urease (EC 3.5.1.5). Genes: ureB (B5D82_02865, A0A222G4H9), ureA (B5D82_02870, A0A222G4I2), ureC (B5D82_02860, A0A222G638)
  urea + 2 H2O + H(+) = hydrogencarbonate + 2 NH4(+) [RHEA:20557]
